A KEGG organism pathway
Organism: Rhodobacteraceae bacterium SC52 (Prokaryotes > Bacteria > Alphaproteobacteria > unclassified Paracoccaceae)
The steps and any description are KEGG's general ones. This genome's genes are matched to them by orthology.
Only part of this genome's gene assignments is listed here.

## Reactions
* Phosphonoacetaldehyde => Acetaldehyde. Phosphonoacetaldehyde + H2O <=> Acetaldehyde + Orthophosphate (R00747, EC 3.11.1.1). Catalysed by phosphonoacetaldehyde hydrolase: G5B39_15475.
* Methylphosphonate => alpha-D-Ribose 1-methylphosphonate 5-triphosphate. ATP + Methylphosphonate <=> alpha-D-Ribose 1-methylphosphonate 5-triphosphate + Adenine (R10185, EC 2.7.8.37). Catalysed by alpha-D-ribose 1-methylphosphonate 5-triphosphate synthase subunit PhnL: phnL (G5B39_14060); alpha-D-ribose 1-methylphosphonate 5-triphosphate synthase subunit PhnI: G5B39_14075; alpha-D-ribose 1-methylphosphonate 5-triphosphate synthase subunit PhnH: phnH (G5B39_14080); alpha-D-ribose 1-methylphosphonate 5-triphosphate synthase subunit PhnG: phnG (G5B39_14085).
* alpha-D-Ribose 1-methylphosphonate 5-triphosphate => alpha-D-Ribose 1-methylphosphonate 5-phosphate. alpha-D-Ribose 1-methylphosphonate 5-triphosphate + H2O <=> alpha-D-Ribose 1-methylphosphonate 5-phosphate + Diphosphate (R10186, EC 3.6.1.63). Catalysed by alpha-D-ribose 1-methylphosphonate 5-triphosphate diphosphatase: G5B39_03340, G5B39_14045.
* alpha-D-Ribose 1-methylphosphonate 5-phosphate => Methane + alpha-D-Ribose 1,2-cyclic phosphate 5-phosphate. alpha-D-Ribose 1-methylphosphonate 5-phosphate + S-Adenosyl-L-methionine + Reduced acceptor <=> alpha-D-Ribose 1,2-cyclic phosphate 5-phosphate + Methane + L-Methionine + 5'-Deoxyadenosine + Acceptor (R10204, EC 4.7.1.1). Catalysed by alpha-D-ribose 1-methylphosphonate 5-phosphate C-P lyase: G5B39_14070.
* alpha-D-Ribose 1,2-cyclic phosphate 5-phosphate => D-Ribose 1,5-bisphosphate. alpha-D-Ribose 1,2-cyclic phosphate 5-phosphate + H2O <=> D-Ribose 1,5-bisphosphate (R10205, EC 3.1.4.55). Catalysed by phosphoribosyl 1,2-cyclic phosphate phosphodiesterase: G5B39_10610.
* 2-Aminoethylphosphonate => Phosphonoacetaldehyde. 2-Aminoethylphosphonate + Pyruvate <=> Phosphonoacetaldehyde + L-Alanine (R04152, EC 2.6.1.37). Catalysed by 2-aminoethylphosphonate-pyruvate transaminase: G5B39_15470.

The pathway described above: Phosphonate and phosphinate metabolism - Rhodobacteraceae bacterium SC52
KEGG pathway faq00440
Class: Metabolism > Metabolism of other amino acids

Natural products containing carbon-phosphorous bonds, so-called C-P compounds, are derivatives of phosphonate and phosphinate with substitution of alkyl group for hydrogen of phosphorus-hydrogen bonds. C-P compounds have been found in many organisms, but only protists and bacteria, mostly Actinobacteria, have biosynthetic capacity. A common reaction in the biosynthetic pathway is C-P bond forming reaction from phosphoenolpyruvate (PEP) to phosphonopyruvate (PnPy) catalyzed by PEP phosphomutase. 2-Aminoethylphosphonate (AEP) is the most abundant C-P compound in the natural world. AEP derivatives include phosphonoprotein, phosphonoglycan, and phosphonolipid. Other known C-P compounds are bioactive substances used in medicine (antibiotics) and agriculture (herbicide) such as fosfomycin, FR-33289, rhizocticin, and bialaphos.
